Organism: Campylobacter hyointestinalis subsp. hyointestinalis. Proteins placed by automatic annotation (unreviewed entries).

Sub-pathway: CDP-diacylglycerol from sn-glycerol 3-phosphate
Step 2 of 3: 1-acylglycerol-3-phosphate O-acyltransferase (EC 2.3.1.51). Genes: plsC (ERS686654_00212, A0A0S4RQD1)
  a 1-acyl-sn-glycero-3-phosphate + an acyl-CoA = a 1,2-diacyl-sn-glycero-3-phosphate + CoA [RHEA:19709]
Step 3 of 3: phosphatidate cytidylyltransferase (EC 2.7.7.41). Genes: cdsA (ERS686654_01274, A0A0S4RU96)
  a 1,2-diacyl-sn-glycero-3-phosphate + CTP + H(+) = a CDP-1,2-diacyl-sn-glycerol + diphosphate [RHEA:16229]

Pathway: CDP-diacylglycerol biosynthesis (phospholipid metabolism) in Campylobacter hyointestinalis subsp. hyointestinalis.
